Organism: Desulfallas thermosapovorans DSM 6562. Proteins placed by automatic annotation (unreviewed entries).

Sub-pathway: UDP-alpha-D-glucuronate from UDP-alpha-D-glucose
Step 1 of 1: UDP-glucose 6-dehydrogenase (EC 1.1.1.22). Genes: LX24_00927 (A0A5S4ZTZ0), LX24_01069 (A0A5S4ZUD9)
  UDP-alpha-D-glucose + 2 NAD(+) + H2O = UDP-alpha-D-glucuronate + 2 NADH + 3 H(+) [RHEA:23596]

Pathway: UDP-alpha-D-glucuronate biosynthesis (nucleotide-sugar biosynthesis) in Desulfallas thermosapovorans DSM 6562.
